Organism: Oryza rufipogon. Proteins placed by automatic annotation (unreviewed entries).

Member: gamma-glutamyltransferase (EC 2.3.2.2); glutathione gamma-glutamate hydrolase (EC 3.4.19.13). Genes: ORUFI01G03420 (A0A0E0MRE5)
  an N-terminal (5-L-glutamyl)-[peptide] + an alpha-amino acid = 5-L-glutamyl amino acid + an N-terminal L-alpha-aminoacyl-[peptide] [RHEA:23904]
  an S-substituted glutathione + H2O = an S-substituted L-cysteinylglycine + L-glutamate [RHEA:59468]
  glutathione + H2O = L-cysteinylglycine + L-glutamate [RHEA:28807]
Member: glutathione gamma-glutamate hydrolase (EC 3.4.19.13); gamma-glutamyltransferase (EC 2.3.2.2). Genes: ORUFI04G16120 (A0A0E0PA17)
  glutathione + H2O = L-cysteinylglycine + L-glutamate [RHEA:28807]
  an S-substituted glutathione + H2O = an S-substituted L-cysteinylglycine + L-glutamate [RHEA:59468]
  an N-terminal (5-L-glutamyl)-[peptide] + an alpha-amino acid = 5-L-glutamyl amino acid + an N-terminal L-alpha-aminoacyl-[peptide] [RHEA:23904]

Pathway: glutathione metabolism (sulfur metabolism) in Oryza rufipogon.
